EMBL GEMs Oceanicola litoreus DSM 29440: Murein Biosynthesis
Organism: Oceanicola litoreus DSM 29440
11 reactions and 10 genes.
The model file names no subsystems; reactions are grouped by the subsystem or pathway that their identifiers have in BiGG, VMH, KEGG or MetaCyc, so a group may be only a fragment of its pathway.

- H2O + Two linked disacharide pentapeptide and tripeptide murein units (uncrosslinked, middle of chain) → D-Alanine + Two linked disacharide tetrapeptide and tripeptide murein units (uncrosslinked, middle of chain) in the periplasm. Murein D,D-carboxypeptidase (murein5p3p) (periplasm) (EC 3.4.16.4), encoded by WP_074254340.1 or WP_074256156.1 or WP_084193152.1.
- 2 Undecaprenyl-diphospho-N-acetylmuramoyl-(N-acetylglucosamine)-L-ala-D-glu-meso-2,6-diaminopimeloyl-D-ala-D-ala [cytosol] → 2 H+ [cytosol] + 2 Undecaprenyl diphosphate [cytosol] + Two linked disacharide pentapeptide murein units (uncrosslinked, middle of chain) [periplasm]. Murein polymerizing transglycosylase, encoded by WP_074256197.1 or WP_074257045.1 or WP_074257087.1 or WP_084193116.1 or (WP_074257045.1 and WP_074257092.1).
- Two linked disacharide pentapeptide murein units (uncrosslinked, middle of chain) → D-Alanine + Two disacharide linked murein units, pentapeptide crosslinked tetrapeptide (A2pm->D-ala) (middle of chain) in the periplasm. Murein crosslinking transpeptidase 1A:(A2pm->D-ala) (periplasm), encoded by WP_074254611.1.
- H2O + Two disacharide linked murein units, pentapeptide crosslinked tetrapeptide (A2pm->D-ala) (middle of chain) → D-Alanine + Two disacharide linked murein units, tetrapeptide corsslinked tetrapeptide (A2pm->D-ala) (middle of chain) in the periplasm. Murein D,D-carboxypeptidase (murein5px4p) (periplasm) (EC 3.4.16.4), encoded by WP_074254340.1 or WP_074256156.1 or WP_084193152.1.
- Two linked disacharide pentapeptide murein units (uncrosslinked, middle of chain) → D-Alanyl-D-alanine + Two disacharide linked murein units, pentapeptide corsslinked tripeptide (A2pm->A2pm) (middle of chain) in the periplasm. Murein crosslinking transpeptidase 1B:(A2pm->A2pm) (periplasm), encoded by WP_074254611.1.
- H2O + Two disacharide linked murein units, pentapeptide corsslinked tripeptide (A2pm->A2pm) (middle of chain) → D-Alanyl-D-alanine + Two disacharide linked murein units, tripeptide crosslinked tripeptide (A2pm->A2pm) (middle of chain) in the periplasm. Murein L,D-carboxypeptidase (murein5px3p) (periplasm) (EC 3.4.17.13), no gene assigned.
- H2O + Two linked disacharide pentapeptide murein units (uncrosslinked, middle of chain) → D-Alanine + Two linked disacharide pentapeptide and tetrapeptide murein units (uncrosslinked, middle of chain) in the periplasm. Murein D,D-carboxypeptidase (murein5p5p) (periplasm) (EC 3.4.16.4), encoded by WP_074254340.1 or WP_074256156.1 or WP_084193152.1.
- H2O + Two linked disacharide pentapeptide and tetrapeptide murein units (uncrosslinked, middle of chain) → D-Alanine + Two linked disacharide tetrapeptide murein units (uncrosslinked, middle of chain) in the periplasm. Murein D,D-carboxypeptidase (murein5p4p) (periplasm) (EC 3.4.16.4), encoded by WP_074254340.1 or WP_074256156.1 or WP_084193152.1.
- Undecaprenyl-diphospho-N-acetylmuramoyl-(N-acetylglucosamine)-L-ala-D-glu-meso-2,6-diaminopimeloyl-D-ala-D-ala [cytosol] + Two linked disacharide pentapeptide murein units (uncrosslinked, middle of chain) [periplasm] → H+ [cytosol] + Undecaprenyl diphosphate [cytosol] + Three linked disacharide pentapeptide murein units (uncrosslinked, middle of chain) [periplasm]. Murein polymerizing transglycosylase 2 (three linked units), encoded by WP_074257045.1 or WP_074257266.1 or (WP_074257045.1 and WP_074257092.1).
- Three linked disacharide pentapeptide murein units (uncrosslinked, middle of chain) → 2 D-Alanine + Three disacharide linked murein units (pentapeptide crosslinked tetrapeptide (A2pm->D-ala) tetrapeptide corsslinked tetrapeptide (A2pm->D-ala)) (middle of chain) in the periplasm. Murein crosslinking transpeptidase 1A:(A2pm->D-ala) (periplasm), encoded by WP_074254611.1.
- H2O + Three disacharide linked murein units (pentapeptide crosslinked tetrapeptide (A2pm->D-ala) tetrapeptide corsslinked tetrapeptide (A2pm->D-ala)) (middle of chain) → D-Alanine + Three disacharide linked murein units (tetrapeptide crosslinked tetrapeptide (A2pm->D-ala) & tetrapeptide corsslinked tetrapeptide (A2pm->D-ala)) (middle of chain) in the periplasm. Murein D,D-carboxypeptidase (murein5px4px4p) (periplasm) (EC 3.4.16.4), encoded by WP_074254340.1 or WP_074256156.1 or WP_084193152.1.